Pathway: Sphingolipid metabolism - Frigoribacterium sp. NBH87
KEGG pathway frn00600
Organism: Frigoribacterium sp. NBH87 (Prokaryotes > Bacteria > Actinomycetota > Frigoribacterium)
Projected from a reference pathway through KEGG orthologs, so not all of it need apply to this organism.
Class: Metabolism > Lipid metabolism

Reactions
Digalactosylceramide => Galactosylceramide. Digalactosylceramide + H2O <=> Galactosylceramide + D-Galactose (R04019, EC 3.2.1.22). Catalysed by alpha-galactosidase: F1C15_10860.
Lactosylceramide => Glucosylceramide. Lactosylceramide + H2O <=> Glucosylceramide + D-Galactose (R03355, EC 3.2.1.23). Catalysed by beta-galactosidase: F1C15_02770.
alpha-D-Galactosyl-(1->4)-beta-D-galactosyl-(1->4)-beta-D-glucosyl-(1<->1)-ceramide => Lactosylceramide. alpha-D-Galactosyl-(1->4)-beta-D-galactosyl-(1->4)-beta-D-glucosyl-(1<->1)-ceramide + H2O <=> D-Galactose + Lactosylceramide (R03618, EC 3.2.1.22). Catalysed by alpha-galactosidase: F1C15_10860.
